One subsystem of AGORA2 Enterococcus faecalis ERR2221203, a genome-scale metabolic model of Enterococcus faecalis ERR2221203, version 2.01: 4 reactions and 4 genes.

1. prephenate dehydrogenase, EC 1.3.1.12
   Nicotinamide adenine dinucleotide + Prephenate -> 3-(4-hydroxyphenyl)pyruvate + Carbon dioxide + Nicotinamide adenine dinucleotide - reduced  (cytosol)
   Genes: ERR2221203.contigs.RAST.CDS.2756
   MetaNetX MNXR4402

2. Tyrosine Transaminase, EC 2.6.1.1, 2.6.1.5, 2.6.1.57, 2.6.1.9
   2-Oxoglutarate + L-tyrosine <-> 3-(4-hydroxyphenyl)pyruvate + L-glutamate  (cytosol)
   Genes: ERR2221203.contigs.RAST.CDS.1916 or ERR2221203.contigs.RAST.CDS.1104 or ERR2221203.contigs.RAST.CDS.2626
   KEGG R00734; MetaNetX MNXR105000

3. PrephenateNADP+ oxidoreductase(decarboxylating), EC 1.3.1.13
   Nicotinamide adenine dinucleotide phosphate + Prephenate -> 3-(4-hydroxyphenyl)pyruvate + Carbon dioxide + Nicotinamide adenine dinucleotide phosphate - reduced  (cytosol)
   Genes: ERR2221203.contigs.RAST.CDS.2756
   MetaNetX MNXR4403

4. L-Tyrosine Carboxy-Lyase, EC 4.1.1.25, 4.1.1.28
   proton + L-tyrosine -> Carbon dioxide + Tyramine  (cytosol)
   KEGG R00736; MetaNetX MNXR104990

Genes: ERR2221203.contigs.RAST.CDS.2756, ERR2221203.contigs.RAST.CDS.1916, ERR2221203.contigs.RAST.CDS.1104, ERR2221203.contigs.RAST.CDS.2626

Subsystem: Tyrosine metabolism